Pathway: MicroRNAs in cancer - Muntiacus reevesi (Reeves' muntjac)
KEGG pathway mree05206
Organism: Muntiacus reevesi (Reeves' muntjac) (Eukaryotes > Animals > Mammals > Artiodactyla)
Derived from the reference map by orthology, which does not show that the pathway is active here.
Class: Human Diseases > Cancer: overview

MicroRNA (miRNA) is a cluster of small non-encoding RNA molecules of 21 - 23 nucleotides in length, which controls gene expression post-transcriptionally either via the degradation of target mRNAs or the inhibition of protein translation. Using high-throughput profiling, dysregulation of miRNAs has been widely observed in different stages of cancer. The upregulation (overexpression) of specific miRNAs could lead to the repression of tumor suppressor gene expression, and conversely the downregulation of specific miRNAs could result in an increase of oncogene expression; both these situations induce subsequent malignant effects on cell proliferation, differentiation, and apoptosis that lead to tumor growth and progress. The miRNA signatures of cancer observed in various studies differ significantly. These inconsistencies occur due to the differences in the study populations and methodologies used. This pathway map shows the summarized results from various studies in 9 cancers, each of which is presented in a review article.

Genes:
- HMOX1 (136170469): heme oxygenase 1 [K00510; EC 1.14.14.18]
- DNMT1 (136155717): DNA (cytosine-5)-methyltransferase 1 [K00558; EC 2.1.1.37]
- PIK3CD (136168397): phosphatidylinositol-4,5-bisphosphate 3-kinase catalytic subunit alpha/beta/delta [K00922; EC 2.7.1.153]
- PIK3CB (136173277): phosphatidylinositol-4,5-bisphosphate 3-kinase catalytic subunit alpha/beta/delta [K00922; EC 2.7.1.153]
- PIK3CA (136173768): phosphatidylinositol-4,5-bisphosphate 3-kinase catalytic subunit alpha/beta/delta [K00922; EC 2.7.1.153]
- PLCG1 (136159600): phosphatidylinositol phospholipase C, gamma-1 [K01116; EC 3.1.4.11]
- PLAU (136158119): urokinase plasminogen activator [K01348; EC 3.4.21.73]
- GLS (136165052): glutaminase [K01425; EC 3.5.1.2]
- GLS2 (136167324): glutaminase [K01425; EC 3.5.1.2]
- APC2 (136156085): adenomatosis polyposis coli protein [K02085]
- APC (136172340): adenomatosis polyposis coli protein [K02085]
- CDK6 (136170451): cyclin-dependent kinase 6 [K02091; EC 2.7.11.22]
- BCL2 (136166516): apoptosis regulator Bcl-2 [K02161]
- CASP3 (136176683): caspase 3 [K02187; EC 3.4.22.56]
- FZD3 (136148310): frizzled 3 [K02329]
- MCL1 (136146039): myeloid leukemia cell differntiation protein MCL-1 [K02539]
- NFKB1 (136148014): nuclear factor NF-kappa-B p105 subunit [K02580]
- NOTCH1 (136163621): Notch 1 [K02599]
- PIK3R1 (136146704): phosphoinositide-3-kinase regulatory subunit alpha/beta/delta [K02649]
- PIK3R3 (136152603): phosphoinositide-3-kinase regulatory subunit alpha/beta/delta [K02649]
- PIK3R2 (136155561): phosphoinositide-3-kinase regulatory subunit alpha/beta/delta [K02649]
- PRKCA (136150080): classical protein kinase C alpha type [K02677; EC 2.7.11.13]
- HRAS (136168910): (RefSeq) GTPase HRas isoform X1 [K02833]
- SOS1 (136164449): son of sevenless [K03099]
- SOS2 (136171844): son of sevenless [K03099]
- PDGFA (136160241): platelet-derived growth factor subunit A [K04359]
- EGFR (136166522): (RefSeq) epidermal growth factor receptor [K04361; EC 2.7.10.1]
- PDGFRA (136152653): platelet-derived growth factor receptor alpha [K04363; EC 2.7.10.1]
- GRB2 (136149081): growth factor receptor-bound protein 2 [K04364]
- RAF1 (136166927): RAF proto-oncogene serine/threonine-protein kinase [K04366; EC 2.7.11.1]
- MAP2K1 (136172493): mitogen-activated protein kinase kinase 1 [K04368; EC 2.7.12.2]
- MAP2K2 (136155856): mitogen-activated protein kinase kinase 2 [K04369; EC 2.7.12.2]
- MAPK1 (136145840): (RefSeq) mitogen-activated protein kinase 1 isoform X1 [K04371; EC 2.7.11.24]
- MAPK3 (136160648): (RefSeq) mitogen-activated protein kinase 3 [K04371; EC 2.7.11.24]
- MYC (136145030): Myc proto-oncogene protein [K04377]
- STMN1 (136164726): stathmin 1 [K04381]
- CRKL (136145772): C-crk adapter molecule crk [K04438]
- CRK (136150277): C-crk adapter molecule crk [K04438]
- RPS6KA5 (136171885): ribosomal protein S6 kinase alpha-5 [K04445; EC 2.7.11.1]
- TP53 (136149830): tumor protein p53 [K04451]
- MAPK7 (136150256): mitogen-activated protein kinase 7 [K04464; EC 2.7.11.24]
- CREBBP (136160489): E1A/CREB-binding protein [K04498; EC 2.3.1.48]
- EP300 (136174402): E1A/CREB-binding protein [K04498; EC 2.3.1.48]
- CCND1 (136169829): G1/S-specific cyclin-D1 [K04503]
- RHOA (136166831): (RefSeq) transforming protein RhoA [K04513]
- ROCK1 (136166358): Rho-associated protein kinase 1 [K04514; EC 2.7.11.39]
- BMPR2 (136164988): bone morphogenetic protein receptor type-2 [K04671; EC 2.7.11.30]
- STAT3 (136150036): signal transducer and activator of transcription 3 [K04692]
- SOCS1 (136158476): suppressor of cytokine signaling 1 [K04694]
- PIM1 (136151376): proto-oncogene serine/threonine-protein kinase Pim-1 [K04702; EC 2.7.11.1]
- ATM (136174153): serine-protein kinase ATM [K04728; EC 2.7.11.1]
- ERBB2 (136148934): (RefSeq) receptor tyrosine-protein kinase erbB-2 [K05083; EC 2.7.10.1]
- ERBB3 (136167347): receptor tyrosine-protein kinase erbB-3 [K05084; EC 2.7.10.1]
- PDGFRB (136156275): platelet-derived growth factor receptor beta [K05089; EC 2.7.10.1]
- FGFR3 (136152846): fibroblast growth factor receptor 3 [K05094; EC 2.7.10.1]
- MET (136171193): proto-oncogene tyrosine-protein kinase Met [K05099; EC 2.7.10.1]
- VEGFA (136151172): vascular endothelial growth factor A [K05448]
- EFNA1 (136144881): (RefSeq) ephrin-A1 [K05462]
- EFNA3 (136144944): (RefSeq) ephrin-A3 [K05462]
- EFNA4 (136144951): (RefSeq) ephrin-A4 isoform X1 [K05462]
- EFNA5 (136159859): (RefSeq) ephrin-A5 isoform X1 [K05462]
- EFNA2 (136167724): (RefSeq) ephrin-A2 [K05462]
- ABCB1 (136170457): (RefSeq) ATP-dependent translocase ABCB1 isoform X1 [K05658; EC 7.6.2.2]
- 136170672: LOW QUALITY PROTEIN: ATP-dependent translocase ABCB1-like [K05658; EC 7.6.2.2]
- ABCC1 (136160561): ATP-binding cassette, subfamily C (CFTR/MRP), member 1 [K05665; EC 7.6.2.3]
- RDX (136174994): (RefSeq) radixin isoform X1 [K05762]
- PLCG2 (136160877): phosphatidylinositol phospholipase C, gamma-2 [K05859; EC 3.1.4.11]
- CDC25B (136159366): M-phase inducer phosphatase 2 [K05866; EC 3.1.3.48]
- CDC25C (136156148): M-phase inducer phosphatase 3 [K05867; EC 3.1.3.48]
- HDAC2 (136150652): histone deacetylase 1/2 [K06067; EC 3.5.1.98]
- HDAC1 (136164809): histone deacetylase 1/2 [K06067; EC 3.5.1.98]
- TNXB (136151147): tenascin [K06252]
- TNR (136168522): tenascin [K06252]
- TNN (136169147): tenascin [K06252]
- TNC (136176306): tenascin [K06252]
- CD44 (136174219): (RefSeq) CD44 antigen isoform X1 [K06256]
- SHC1 (136145023): SHC-transforming protein 1 [K06279]
- ITGA5 (136167065): (RefSeq) integrin alpha-5 [K06484]
- ITGB3 (136149124): (RefSeq) integrin beta-3 [K06493]
- ABL1 (136163693): abelson tyrosine-protein kinase 1 [K06619; EC 2.7.10.2]
- E2F3 (136151638): transcription factor E2F3 [K06620]
- 136148669: cyclin-dependent kinase inhibitor 2A [K06621]
- CDKN1B (136171980): cyclin-dependent kinase inhibitor 1B [K06624]
- CDKN1A (136151340): cyclin-dependent kinase inhibitor 1A [K06625]
- CCNE2 (136144655): G1/S-specific cyclin-E1 [K06626]
- CCNE1 (136158740): G1/S-specific cyclin-E1 [K06626]
- MDM2 (136167228): E3 ubiquitin-protein ligase Mdm2 [K06643; EC 2.3.2.27]
- CDC25A (136167840): M-phase inducer phosphatase 1 [K06645; EC 3.1.3.48]
- IRS2 (136144194): insulin receptor substrate 2 [K07187]
- MTOR (136168380): serine/threonine-protein kinase mTOR [K07203; EC 2.7.11.1]
- RPTOR (136149379): regulatory associated protein of mTOR [K07204]
- IKBKB (136176458): inhibitor of nuclear factor kappa-B kinase subunit beta [K07209; EC 2.7.11.10]
- CYP1B1 (136164458): cytochrome P450 family 1 subfamily B1 [K07410; EC 1.14.14.1]
- CYP24A1 (136159706): vitamin D3 24-hydroxylase [K07436; EC 1.14.15.16]
- VIM (136159226): (RefSeq) vimentin [K07606]
- KRAS (136171512): GTPase KRas [K07827]
- NRAS (136147215): (RefSeq) GTPase NRas [K07828]
- MMP16 (136144921): matrix metalloproteinase-16 (membrane-inserted) [K07996; EC 3.4.24.-]
- 136159251: ezrin [K08007]
- EZR (136165105): (RefSeq) ezrin isoform X1 [K08007]
- DDIT4 (136159845): DNA-damage-inducible transcript 4 [K08270]
- ST14 (136169575): suppressor of tumorigenicity protein 14 [K08670; EC 3.4.21.109]
- HMGA2 (136167243): high mobility group AT-hook protein 2 [K09283]
- HOXD10 (136165400): homrobox protein Hox-D10 [K09295]
- ZEB1 (136159238): zinc finger homeobox protein 1 [K09299]
- E2F2 (136163089): transcription factor E2F2 [K09389]
- RASSF1 (136166795): Ras association domain-containing protein 1 [K09850]
- MDM4 (136169936): protein Mdm4 [K10127]
- SERPINB5 (136167689): serpin B5 [K10139]
- CCNG1 (136156346): cyclin G1 [K10145]
- TP63 (136173096): tumor protein p63 [K10149]
- CCND2 (136173183): G1/S-specific cyclin-D2 [K10151]
- TPM1 (136172430): (RefSeq) tropomyosin alpha-1 chain isoform X1 [K10373]
- UBE2I (136160397): ubiquitin-conjugating enzyme E2 I [K10577]
- BRCA1 (136148989): breast cancer type 1 susceptibility protein [K10605; EC 2.3.2.27]
- HDAC5 (136149735): histone deacetylase 4/5 [K11406; EC 3.5.1.98]
- HDAC4 (136155448): histone deacetylase 4/5 [K11406; EC 3.5.1.98]
- SIRT1 (136159802): NAD-dependent protein deacetylase sirtuin 1 [K11411; EC 2.3.1.286]
- EZH2 (136170891): [histone H3]-lysine27 N-trimethyltransferase EZH2 [K11430; EC 2.1.1.356]
- BMI1 (136159172): polycomb group RING finger protein 4 [K11459]
- DICER1 (136147508): endoribonuclease Dicer [K11592; EC 3.1.26.-]
- PTGS2 (136168578): prostaglandin-endoperoxide synthase 2 [K11987; EC 1.14.99.1]
- TRIM71 (136166286): tripartite motif-containing protein 71 [K12035; EC 2.3.2.27]
- MARCKS (136150726): myristoylated alanine-rich C-kinase substrate [K12561]
- HNRNPK (136176400): heterogeneous nuclear ribonucleoprotein K [K12886]
- TGFB2 (136169988): transforming growth factor beta-2 [K13376]
- SLC7A1 (136144189): solute carrier family 7 (cationic amino acid transporter), member 1 [K13863]
- BAK1 (136151675): Bcl-2 homologous antagonist/killer [K14021]
- SLC45A3 (136169947): solute carrier family 45, member 3 [K15379]
- IRS1 (136164866): insulin receptor substrate 1 [K16172]
- BCL2L11 (136164615): Bcl-2-like protein 11 [K16341]
- THBS1 (136172382): thrombospondin 1 [K16857]
- PDCD4 (136160127): programmed cell death protein 4 [K16865]
- TIMP3 (136170396): metalloproteinase inhibitor 3 [K16866]
- SPRY2 (136144179): protein sprouty homolog 2 [K17383]
- PDGFB (136174196): platelet-derived growth factor subunit B [K17386]
- KIF23 (136171735): kinesin family member 23 [K17387]
- IGF2BP1 (136149335): insulin-like growth factor 2 mRNA-binding protein 1 [K17391]
- DNMT3A (136163886): DNA (cytosine-5)-methyltransferase 3 [K17398; EC 2.1.1.37]
- ZFPM2 (136144832): zinc finger protein ZFPM2 [K17442]
- SHC4 (136171655): SHC-transforming protein 4 [K17449]
- E2F1 (136157979): transcription factor E2F1 [K17454]
- RECK (136148603): reversion-inducing-cysteine-rich protein with kazal motifs [K17461]
- PRKCE (136164419): novel protein kinase C epsilon type [K18050; EC 2.7.11.13]
- PRKCB (136157384): classical protein kinase C beta type [K19662; EC 2.7.11.13]
- PRKCG (136158932): classical protein kinase C gamma type [K19663; EC 2.7.11.13]
- NOTCH2 (136146896): Notch 2 [K20994]
- NOTCH3 (136155625): Notch 3 [K20995]
- NOTCH4 (136151739): Notch 4 [K20996]
- FSCN1 (136160284): fascin 1 [K23551]
- ZEB2 (136165290): zinc finger homeobox protein 2 [K23560]
- SOX4 (136151332): transcription factor SOX-4 [K23581]
